EMBL GEMs Glutamicibacter mysorens NBRC 103060: Transport, Inner Membrane
Organism: Glutamicibacter mysorens NBRC 103060
111 reactions and 50 genes.
The model file names no subsystems; reactions are grouped by the subsystem or pathway that their identifiers have in BiGG, VMH, KEGG or MetaCyc, so a group may be only a fragment of its pathway.

- 1,2-Diacyl-sn-glycerol (didodecanoyl, n-C12:0) [periplasm] → 1,2-Diacyl-sn-glycerol (didodecanoyl, n-C12:0) [cytosol]. 1,2 diacylglycerol transport via flipping (periplasm to cytoplasm, n-C12:0), no gene assigned.
- 1,2-Diacyl-sn-glycerol (ditetradec-7-enoyl, n-C14:1) [periplasm] → 1,2-Diacyl-sn-glycerol (ditetradec-7-enoyl, n-C14:1) [cytosol]. 1,2 diacylglycerol transport via flipping (periplasm to cytoplasm, n-C14:1), no gene assigned.
- 1,2-Diacyl-sn-glycerol (dihexadecanoyl, n-C16:0) [periplasm] → 1,2-Diacyl-sn-glycerol (dihexadecanoyl, n-C16:0) [cytosol]. 1,2 diacylglycerol transport via flipping (periplasm to cytoplasm, n-C16:0), no gene assigned.
- 1,2-Diacyl-sn-glycerol (dihexadec-9-enoyl, n-C16:1) [periplasm] → 1,2-Diacyl-sn-glycerol (dihexadec-9-enoyl, n-C16:1) [cytosol]. 1,2 diacylglycerol transport via flipping (periplasm to cytoplasm, n-C16:1), no gene assigned.
- 1,2-Diacyl-sn-glycerol (dioctadec-11-enoyl, n-C18:1) [periplasm] → 1,2-Diacyl-sn-glycerol (dioctadec-11-enoyl, n-C18:1) [cytosol]. 1,2 diacylglycerol transport via flipping (periplasm to cytoplasm, n-C18:1), no gene assigned.
- 2-tetradec-7-enoyl-sn-glycerol 3-phosphate [periplasm] → 2-tetradec-7-enoyl-sn-glycerol 3-phosphate [cytosol]. 2-Acyl-sn-glycero-3-phosphatidate (n-C14:1) transporter via facilitated diffusion (periplasm), no gene assigned.
- 2-Acyl-sn-glycero-3-phosphoethanolamine (n-C12:0) [periplasm] → 2-Acyl-sn-glycero-3-phosphoethanolamine (n-C12:0) [cytosol]. 2-Acyl-sn-glycero-3-phosphoethanolamine (n-C12:0) transporter via facilitated diffusion (periplasm), no gene assigned.
- 2-Acyl-sn-glycero-3-phosphoethanolamine (n-C14:0) [periplasm] → 2-Acyl-sn-glycero-3-phosphoethanolamine (n-C14:0) [cytosol]. 2-Acyl-sn-glycero-3-phosphoethanolamine (n-C14:0) transporter via facilitated diffusion (periplasm), no gene assigned.
- 2-Acyl-sn-glycero-3-phosphoethanolamine (n-C14:1) [periplasm] → 2-Acyl-sn-glycero-3-phosphoethanolamine (n-C14:1) [cytosol]. 2-Acyl-sn-glycero-3-phosphoethanolamine (n-C14:1) transporter via facilitated diffusion (periplasm), no gene assigned.
- 2-Acyl-sn-glycero-3-phosphoethanolamine (n-C16:0) [periplasm] → 2-Acyl-sn-glycero-3-phosphoethanolamine (n-C16:0) [cytosol]. 2-Acyl-sn-glycero-3-phosphoethanolamine (n-C16:0) transporter via facilitated diffusion (periplasm), no gene assigned.
- 2-Acyl-sn-glycero-3-phosphoethanolamine (n-C16:1) [periplasm] → 2-Acyl-sn-glycero-3-phosphoethanolamine (n-C16:1) [cytosol]. 2-Acyl-sn-glycero-3-phosphoethanolamine (n-C16:1) transporter via facilitated diffusion (periplasm), no gene assigned.
- 2-Acyl-sn-glycero-3-phosphoethanolamine (n-C18:0) [periplasm] → 2-Acyl-sn-glycero-3-phosphoethanolamine (n-C18:0) [cytosol]. 2-Acyl-sn-glycero-3-phosphoethanolamine (n-C18:0) transporter via facilitated diffusion (periplasm), no gene assigned.
- 2-Acyl-sn-glycero-3-phosphoethanolamine (n-C18:1) [periplasm] → 2-Acyl-sn-glycero-3-phosphoethanolamine (n-C18:1) [cytosol]. 2-Acyl-sn-glycero-3-phosphoethanolamine (n-C18:1) transporter via facilitated diffusion (periplasm), no gene assigned.
- 2-Acyl-sn-glycero-3-phosphoglycerol (n-C18:0) [periplasm] → 2-Acyl-sn-glycero-3-phosphoglycerol (n-C18:0) [cytosol]. 2-Acyl-sn-glycero-3-phosphoglycerol (n-C18:0) transporter via facilitated diffusion (periplasm), no gene assigned.
- 2-Acyl-sn-glycero-3-phosphoglycerol (n-C18:1) [periplasm] → 2-Acyl-sn-glycero-3-phosphoglycerol (n-C18:1) [cytosol]. 2-Acyl-sn-glycero-3-phosphoglycerol (n-C18:1) transporter via facilitated diffusion (periplasm), no gene assigned.
- H+ [periplasm] + 4-Hydroxybenzaldehyde [periplasm] → H+ [cytosol] + 4-Hydroxybenzaldehyde [cytosol]. 4-hydroxybenzoaldehyde transport in via proton symport  (periplasm), no gene assigned.
- H+ [periplasm] + 4-Hydroxyphenylacetate [periplasm] → H+ [cytosol] + 4-Hydroxyphenylacetate [cytosol]. 4 hydroxyphenylacetate transport in via proton symport periplasm, encoded by WP_066138354.1.
- 5-Dehydro-D-gluconate [periplasm] + H+ [periplasm] ⇌ 5-Dehydro-D-gluconate [cytosol] + H+ [cytosol]. 5-Dehydro-D-gluconate transport via proton symport, reversible (periplasm), encoded by WP_066138121.1.
- L-Alanine [periplasm] + H+ [periplasm] → L-Alanine [cytosol] + H+ [cytosol]. L-alanine transport in via proton symport (periplasm), encoded by WP_066142114.1.
- Allantoin [periplasm] + H+ [periplasm] ⇌ Allantoin [cytosol] + H+ [cytosol]. Allantoin transport in via proton symport (periplasm), encoded by WP_083515659.1.
- L-Arabinose [cytosol] + H+ [periplasm] → H+ [cytosol] + L-Arabinose [periplasm]. L-arabinose transport via proton antiport (periplasm), encoded by WP_066139540.1.
- L-Asparagine [periplasm] + H+ [periplasm] ⇌ L-Asparagine [cytosol] + H+ [cytosol]. L-asparagine reversible transport via proton symport (periplasm), encoded by WP_066141811.1.
- Arsenite [cytosol] + Sodium [periplasm] → Sodium [cytosol] + Arsenite [periplasm]. Arsenite transporter via sodium antiport (periplasm), encoded by WP_066142403.1.
- L-Aspartate [periplasm] + H+ [periplasm] → L-Aspartate [cytosol] + H+ [cytosol]. L-aspartate transport in via proton symport (periplasm), encoded by WP_066139643.1.
- Beta-Alanine [periplasm] + H+ [periplasm] → Beta-Alanine [cytosol] + H+ [cytosol]. Beta-alanine transport in via proton symport (periplasm), encoded by WP_066142114.1.
- H+ [periplasm] + Benzaldehyde [periplasm] → H+ [cytosol] + Benzaldehyde [cytosol]. Benzaldehyde transport in via proton symport (periplasm), no gene assigned.
- ATP [cytosol] + H2O [cytosol] + Calcium [periplasm] → ADP [cytosol] + Calcium [cytosol] + H+ [cytosol] + Phosphate [cytosol]. Calcium transport via ABC system (periplasm) (EC 3.6.3.8), no gene assigned.
- Catechol [periplasm] ⇌ Catechol [cytosol]. Catechol transport via diffusion   periplasm, no gene assigned.
- D-Carnitine [periplasm] + H+ [periplasm] ⇌ D-Carnitine [cytosol] + H+ [cytosol]. D-carnitine outward transport (H+ antiport), encoded by WP_066140204.1.
- L-Carnitine [periplasm] + H+ [periplasm] ⇌ L-Carnitine [cytosol] + H+ [cytosol]. L-carnitine outward transport (H+ antiport), encoded by WP_066140204.1.
- ATP [cytosol] + H2O [cytosol] + Crotonobetaine [periplasm] → ADP [cytosol] + Crotonobetaine [cytosol] + H+ [cytosol] + Phosphate [cytosol]. Crotonobetaine transport via ABC system (periplasm), no gene assigned.
- Crotonobetaine [periplasm] + H+ [periplasm] ⇌ Crotonobetaine [cytosol] + H+ [cytosol]. Cronobetaine outward transport (H+ antiport), encoded by WP_066140204.1.
- D-Alanine [periplasm] + H+ [periplasm] → D-Alanine [cytosol] + H+ [cytosol]. D-alanine transport in via proton symport (periplasm), encoded by WP_066142114.1.
- H+ [periplasm] + D-Lactate [periplasm] ⇌ H+ [cytosol] + D-Lactate [cytosol]. D-lactate transport via proton symport (periplasm), encoded by WP_066141689.1.
- H+ [periplasm] + D-Serine [periplasm] → H+ [cytosol] + D-Serine [cytosol]. D-serine transport in via proton symport (periplasm), encoded by WP_066142114.1.
- GTP [cytosol] + H2O [cytosol] + Fe3+ [periplasm] → Fe3+ [cytosol] + GDP [cytosol] + H+ [cytosol] + Phosphate [cytosol]. Iron (III) transport via ABC system (GTP) (periplasm), encoded by WP_066138591.1.
- ATP [cytosol] + H2O [cytosol] + Sn-Glycero-3-phosphoethanolamine [periplasm] → ADP [cytosol] + Sn-Glycero-3-phosphoethanolamine [cytosol] + H+ [cytosol] + Phosphate [cytosol]. Sn-glycerol-3-phosphoethanolamine transport via ABC system (periplasm), no gene assigned.
- D-Galactose [periplasm] + H+ [periplasm] → D-Galactose [cytosol] + H+ [cytosol]. D-galactose transport in via proton symport (periplasm), encoded by WP_066142491.1 or WP_083515656.1.
- D-Gluconate [periplasm] + H+ [periplasm] ⇌ D-Gluconate [cytosol] + H+ [cytosol]. D-gluconate transport via proton symport, reversible (periplasm), encoded by WP_066138121.1.
- D-Glucose [periplasm] + H+ [periplasm] → D-Glucose [cytosol] + H+ [cytosol]. D-glucose transport in via proton symport (periplasm), encoded by WP_066142491.1 or WP_066142671.1 or WP_083515656.1.
- D-Glucuronate [periplasm] + H+ [periplasm] ⇌ D-Glucuronate [cytosol] + H+ [cytosol]. D-glucuronate transport via proton symport, reversible (periplasm), encoded by WP_066137687.1.
- L-Glutamate [periplasm] + H+ [periplasm] ⇌ L-Glutamate [cytosol] + H+ [cytosol]. L-glutamate transport via proton symport, reversible (periplasm), encoded by WP_066139643.1.
- 4-Aminobutanoate [cytosol] + L-Glutamate [periplasm] ⇌ L-Glutamate [cytosol] + 4-Aminobutanoate [periplasm]. 4-aminobutyrate/glutamate antiport (periplasm), no gene assigned.
- 4-Aminobutanoate [periplasm] + H+ [periplasm] → 4-Aminobutanoate [cytosol] + H+ [cytosol]. 4-aminobutyrate transport in via proton symport (periplasm), encoded by WP_066138557.1.
- Glycine betaine [periplasm] + H+ [periplasm] → Glycine betaine [cytosol] + H+ [cytosol]. Glycine betaine transport via proton symport (periplasm), encoded by WP_066140204.1.
- ATP [cytosol] + H2O [cytosol] + Glycerol 3-phosphate [periplasm] → ADP [cytosol] + Glycerol 3-phosphate [cytosol] + H+ [cytosol] + Phosphate [cytosol]. Sn-Glycerol 3-phosphate transport via ABC system (periplasm) (EC 3.6.3.20), no gene assigned.
- Phosphate [cytosol] + Glycerol 3-phosphate [periplasm] → Glycerol 3-phosphate [cytosol] + Phosphate [periplasm]. Glycerol-3-phosphate : phosphate antiporter (periplasm), no gene assigned.
- Glycolate [periplasm] + H+ [periplasm] ⇌ Glycolate [cytosol] + H+ [cytosol]. Glycolate transport via proton symport, reversible (periplasm), encoded by WP_066141689.1.
- Glycerol [cytosol] ⇌ Glycerol [periplasm]. Glycerol transport via channel (periplasm), spontaneous (no gene).
- Glycine [periplasm] + H+ [periplasm] → Glycine [cytosol] + H+ [cytosol]. Glycine transport in via proton symport (periplasm), encoded by WP_066142114.1.
- H2O [periplasm] ⇌ H2O [cytosol]. H2O transport via diffusion (periplasm), encoded by WP_066142168.1 (can also be spontaneous).
- H2 [periplasm] ⇌ H2 [cytosol]. Hydrogen transport diffusion (periplasm), spontaneous (no gene).
- 3-hydroxycinnamic acid [periplasm] + H+ [periplasm] ⇌ 3-hydroxycinnamic acid [cytosol] + H+ [cytosol]. 3-hydroxycinnamic acid transport via proton symport, reversible (periplasm), encoded by WP_083515698.1.
- H+ [periplasm] + Hexanoate (n-C6:0) [periplasm] ⇌ H+ [cytosol] + Hexanoate (n-C6:0) [cytosol]. Hexanoate transport via proton symport, reversible (periplasm), no gene assigned.
- ATP [cytosol] + H2O [cytosol] + L-Histidine [periplasm] → ADP [cytosol] + H+ [cytosol] + L-Histidine [cytosol] + Phosphate [cytosol]. L-histidine transport via ABC system (periplasm) (EC 3.6.3.21), encoded by WP_038992341.1 and WP_066140860.1.
- H+ [periplasm] + L-Histidine [periplasm] ⇌ H+ [cytosol] + L-Histidine [cytosol]. L-histidine reversible transport via proton symport (periplasm), encoded by WP_066143564.1.
- 3-(3-hydroxy-phenyl)propionate [periplasm] + H+ [periplasm] ⇌ 3-(3-hydroxy-phenyl)propionate [cytosol] + H+ [cytosol]. 3-(3-hydroxyphenyl)propionate transport via proton symport, reversible (periplasm), encoded by WP_083515698.1.
- H+ [periplasm] + Isocitrate [periplasm] ⇌ H+ [cytosol] + Isocitrate [cytosol]. ICITt kt, encoded by WP_038991536.1 or WP_066143725.1.
- H+ [periplasm] + L-Idonate [periplasm] ⇌ H+ [cytosol] + L-Idonate [cytosol]. L-idonate transport via proton symport, reversible (periplasm) (EC 3.6.3), encoded by WP_066138121.1.
- Lactose [cytosol] + H+ [periplasm] → H+ [cytosol] + Lactose [periplasm]. Lactose transport via proton aniport (periplasm), encoded by WP_066139540.1.
- H+ [periplasm] + L-Lactate [periplasm] ⇌ H+ [cytosol] + L-Lactate [cytosol]. L-lactate reversible transport via proton symport (periplasm), encoded by WP_066141689.1.
- H+ [periplasm] + Mn2+ [periplasm] → H+ [cytosol] + Mn2+ [cytosol]. Manganese (Mn+2) transport in via proton symport (periplasm), encoded by WP_066141566.1 and WP_066141569.1 and WP_066141571.1.
- ATP [cytosol] + H2O [cytosol] + 1,2-didodecanoyl-sn-glycerol 3-phosphate [cytosol] → ADP [cytosol] + H+ [cytosol] + Phosphate [cytosol] + 1,2-didodecanoyl-sn-glycerol 3-phosphate [periplasm]. Phosphatidate transport via ABC system (n-C12:0, periplasm), encoded by WP_066142239.1 or WP_066142965.1.
- ATP [cytosol] + H2O [cytosol] + 1,2-ditetradec-7-enoyl-sn-glycerol 3-phosphate [cytosol] → ADP [cytosol] + H+ [cytosol] + Phosphate [cytosol] + 1,2-ditetradec-7-enoyl-sn-glycerol 3-phosphate [periplasm]. Phosphatidate transport via ABC system (n-C14:1, periplasm), encoded by WP_066142239.1 or WP_066142965.1.
- ATP [cytosol] + H2O [cytosol] + 1,2-dihexadecanoyl-sn-glycerol 3-phosphate [cytosol] → ADP [cytosol] + H+ [cytosol] + Phosphate [cytosol] + 1,2-dihexadecanoyl-sn-glycerol 3-phosphate [periplasm]. Phosphatidate transport via ABC system (n-C16:0, periplasm), encoded by WP_066142239.1 or WP_066142965.1.
- ATP [cytosol] + H2O [cytosol] + 1,2-dihexadec-9-enoyl-sn-glycerol 3-phosphate [cytosol] → ADP [cytosol] + H+ [cytosol] + Phosphate [cytosol] + 1,2-dihexadec-9-enoyl-sn-glycerol 3-phosphate [periplasm]. Phosphatidate transport via ABC system (n-C16:1, periplasm), encoded by WP_066142239.1 or WP_066142965.1.
- ATP [cytosol] + H2O [cytosol] + 1,2-dioctadec-11-enoyl-sn-glycerol 3-phosphate [cytosol] → ADP [cytosol] + H+ [cytosol] + Phosphate [cytosol] + 1,2-dioctadec-11-enoyl-sn-glycerol 3-phosphate [periplasm]. Phosphatidate transport via ABC system (n-C18:1, periplasm), encoded by WP_066142239.1 or WP_066142965.1.
- ATP [cytosol] + H2O [cytosol] + Phosphatidylethanolamine (didodecanoyl, n-C12:0) [cytosol] → ADP [cytosol] + H+ [cytosol] + Phosphate [cytosol] + Phosphatidylethanolamine (didodecanoyl, n-C12:0) [periplasm]. Phosphatidylethanolamine transport via ABC system (n-C12:0, periplasm), encoded by WP_066141044.1 or WP_066142239.1 or WP_066142965.1.
- ATP [cytosol] + H2O [cytosol] + Phosphatidylethanolamine (ditetradecanoyl, n-C14:0) [cytosol] → ADP [cytosol] + H+ [cytosol] + Phosphate [cytosol] + Phosphatidylethanolamine (ditetradecanoyl, n-C14:0) [periplasm]. Phosphatidylethanolamine transport via ABC system (n-C14:0, periplasm), encoded by WP_066142239.1 or WP_066142965.1.
- ATP [cytosol] + H2O [cytosol] + Phosphatidylethanolamine (ditetradec-7-enoyl, n-C14:1) [cytosol] → ADP [cytosol] + H+ [cytosol] + Phosphate [cytosol] + Phosphatidylethanolamine (ditetradec-7-enoyl, n-C14:1) [periplasm]. Phosphatidylethanolamine transport via ABC system (n-C14:1, periplasm), encoded by WP_066142239.1 or WP_066142965.1.
- ATP [cytosol] + H2O [cytosol] + Phosphatidylethanolamine (dihexadecanoyl, n-C16:0) [cytosol] → ADP [cytosol] + H+ [cytosol] + Phosphate [cytosol] + Phosphatidylethanolamine (dihexadecanoyl, n-C16:0) [periplasm]. Phosphatidylethanolamine transport via ABC system (n-C16:0, periplasm), encoded by WP_066141044.1 or WP_066142239.1 or WP_066142965.1.
- ATP [cytosol] + H2O [cytosol] + Phosphatidylethanolamine (dihexadec-9enoyl, n-C16:1) [cytosol] → ADP [cytosol] + H+ [cytosol] + Phosphate [cytosol] + Phosphatidylethanolamine (dihexadec-9enoyl, n-C16:1) [periplasm]. Phosphatidylethanolamine transport via ABC system (n-C16:1, periplasm), encoded by WP_066141044.1 or WP_066142239.1 or WP_066142965.1.
- ATP [cytosol] + H2O [cytosol] + Phosphatidylethanolamine (dioctadecanoyl, n-C18:0) [cytosol] → ADP [cytosol] + H+ [cytosol] + Phosphate [cytosol] + Phosphatidylethanolamine (dioctadecanoyl, n-C18:0) [periplasm]. Phosphatidylethanolamine transport via ABC system (n-C18:0, periplasm), encoded by WP_066141044.1 or WP_066142239.1 or WP_066142965.1.
- ATP [cytosol] + H2O [cytosol] + Phosphatidylethanolamine (dioctadec-11-enoyl, n-C18:1) [cytosol] → ADP [cytosol] + H+ [cytosol] + Phosphate [cytosol] + Phosphatidylethanolamine (dioctadec-11-enoyl, n-C18:1) [periplasm]. Phosphatidylethanolamine transport via ABC system (n-C18:1, periplasm), encoded by WP_066141044.1 or WP_066142239.1 or WP_066142965.1.
- ATP [cytosol] + H2O [cytosol] + Phosphatidylglycerol (didodecanoyl, n-C12:0) [cytosol] → ADP [cytosol] + H+ [cytosol] + Phosphate [cytosol] + Phosphatidylglycerol (didodecanoyl, n-C12:0) [periplasm]. Phosphatidylglycerol transport via ABC system (n-C12:0, periplasm), encoded by WP_066142239.1 or WP_066142965.1.
- ATP [cytosol] + H2O [cytosol] + Phosphatidylglycerol (ditetradecanoyl, n-C14:0) [cytosol] → ADP [cytosol] + H+ [cytosol] + Phosphate [cytosol] + Phosphatidylglycerol (ditetradecanoyl, n-C14:0) [periplasm]. Phosphatidylglycerol transport via ABC system (n-C14:0, periplasm), encoded by WP_066142239.1 or WP_066142965.1.
- ATP [cytosol] + H2O [cytosol] + Phosphatidylglycerol (ditetradec-7-enoyl, n-C14:1) [cytosol] → ADP [cytosol] + H+ [cytosol] + Phosphate [cytosol] + Phosphatidylglycerol (ditetradec-7-enoyl, n-C14:1) [periplasm]. Phosphatidylglycerol transport via ABC system (n-C14:1, periplasm), encoded by WP_066142239.1 or WP_066142965.1.
- ATP [cytosol] + H2O [cytosol] + Phosphatidylglycerol (dihexadecanoyl, n-C16:0) [cytosol] → ADP [cytosol] + H+ [cytosol] + Phosphate [cytosol] + Phosphatidylglycerol (dihexadecanoyl, n-C16:0) [periplasm]. Phosphatidylglycerol transport via ABC system (n-C16:0, periplasm), encoded by WP_066142239.1 or WP_066142965.1.
- ATP [cytosol] + H2O [cytosol] + Phosphatidylglycerol (dihexadec-9-enoyl, n-C16:1) [cytosol] → ADP [cytosol] + H+ [cytosol] + Phosphate [cytosol] + Phosphatidylglycerol (dihexadec-9-enoyl, n-C16:1) [periplasm]. Phosphatidylglycerol transport via ABC system (n-C16:1, periplasm), encoded by WP_066142239.1 or WP_066142965.1.
- ATP [cytosol] + H2O [cytosol] + Phosphatidylglycerol (dioctadecanoyl, n-C18:0) [cytosol] → ADP [cytosol] + H+ [cytosol] + Phosphate [cytosol] + Phosphatidylglycerol (dioctadecanoyl, n-C18:0) [periplasm]. Phosphatidylglycerol transport via ABC system (n-C18:0, periplasm), encoded by WP_066142239.1 or WP_066142965.1.
- ATP [cytosol] + H2O [cytosol] + Phosphatidylglycerol (dioctadec-11-enoyl, n-C18:1) [cytosol] → ADP [cytosol] + H+ [cytosol] + Phosphate [cytosol] + Phosphatidylglycerol (dioctadec-11-enoyl, n-C18:1) [periplasm]. Phosphatidylglycerol transport via ABC system (n-C18:1, periplasm), encoded by WP_066142239.1 or WP_066142965.1.
- ATP [cytosol] + H2O [cytosol] + Phosphatidylglycerophosphate (dihexadecanoyl, n-C16:0) [cytosol] → ADP [cytosol] + H+ [cytosol] + Phosphate [cytosol] + Phosphatidylglycerophosphate (dihexadecanoyl, n-C16:0) [periplasm]. Phosphatidylglycerophosphate transport via ABC system (n-C16:0, periplasm), encoded by WP_066141044.1 or WP_066142239.1 or WP_066142965.1.
- ATP [cytosol] + H2O [cytosol] + Phosphatidylglycerophosphate (dioctadec-11-enoyl, n-C18:1) [cytosol] → ADP [cytosol] + H+ [cytosol] + Phosphate [cytosol] + Phosphatidylglycerophosphate (dioctadec-11-enoyl, n-C18:1) [periplasm]. Phosphatidylglycerophosphate transport via ABC system (n-C18:1, periplasm), encoded by WP_066141044.1 or WP_066142239.1 or WP_066142965.1.
- ATP [cytosol] + H2O [cytosol] + Protoheme [cytosol] → ADP [cytosol] + H+ [cytosol] + Phosphate [cytosol] + Protoheme [periplasm]. Protoheme transport via ABC system (periplasm) (EC 3.6.3.41), no gene assigned.
- H+ [periplasm] + L-Phenylalanine [periplasm] ⇌ H+ [cytosol] + L-Phenylalanine [cytosol]. L-phenylalanine reversible transport via proton symport (periplasm), encoded by WP_066143564.1.
- H+ [periplasm] + L-Proline [periplasm] ⇌ H+ [cytosol] + L-Proline [cytosol]. L-proline reversible transport via proton symport (periplasm), encoded by WP_066140204.1 or WP_066144787.1.
- ATP [cytosol] + H2O [cytosol] + Putrescine [periplasm] → ADP [cytosol] + H+ [cytosol] + Phosphate [cytosol] + Putrescine [cytosol]. Putrescine transport via ABC system (periplasm) (EC 3.6.3.31), encoded by WP_066143244.1.
- ATP [cytosol] + H2O [cytosol] + D-Ribose [periplasm] → ADP [cytosol] + H+ [cytosol] + Phosphate [cytosol] + D-Ribose [cytosol]. D-ribose transport via ABC system (periplasm) (EC 3.6.3.17), encoded by WP_066139872.1 or (JOE62_RS14755 and WP_038990905.1 and WP_066139872.1 and WP_066141556.1) or (JOE62_RS14755 and WP_038990905.1 and WP_066139872.1 and WP_083515691.1) or (JOE62_RS14755 and WP_038990905.1 and WP_066141556.1 and WP_083515584.1).
- ATP [cytosol] + H2O [cytosol] + Salmochelin-S4 [cytosol] → ADP [cytosol] + H+ [cytosol] + Phosphate [cytosol] + Salmochelin-S4 [periplasm]. Salmochelin S4 transport via ABC system periplasm, encoded by WP_066141046.1.
- H+ [periplasm] + Shikimate [periplasm] → H+ [cytosol] + Shikimate [cytosol]. Shikimate transport in via proton symport (periplasm), encoded by WP_066141438.1.
- D-tartrate [periplasm] ⇌ D-tartrate [cytosol]. D Tartrate facilitated transport periplasm, no gene assigned.
- L-Threonine [cytosol] + H+ [periplasm] → H+ [cytosol] + L-Threonine [periplasm]. L-threonine efflux transport via proton antiport (periplasm), encoded by WP_066138052.1 or WP_083515727.1.
- Thymine [cytosol] + H+ [periplasm] → H+ [cytosol] + Thymine [periplasm]. Thymine transport out via proton antiport (periplasm), no gene assigned.
- H+ [periplasm] + L-Tryptophan [periplasm] ⇌ H+ [cytosol] + L-Tryptophan [cytosol]. L-tryptophan reversible transport via proton symport (periplasm), encoded by WP_066143564.1.
- H+ [periplasm] + L-Tyrosine [periplasm] ⇌ H+ [cytosol] + L-Tyrosine [cytosol]. L-tyrosine reversible transport via proton symport (periplasm), encoded by WP_066143564.1.
- H+ [periplasm] + Uracil [periplasm] → H+ [cytosol] + Uracil [cytosol]. Uracil transport in via proton symport (periplasm), encoded by WP_066142668.1.
- ATP [cytosol] + H2O [cytosol] + L-Arginine [periplasm] → ADP [cytosol] + L-Arginine [cytosol] + H+ [cytosol] + Phosphate [cytosol]. L-arginine transport via ABC system (periplasm) (EC 3.6.3.21), encoded by WP_038992341.1 and WP_066140860.1.
- L-Arginine [cytosol] + H+ [periplasm] → H+ [cytosol] + L-Arginine [periplasm]. L-arginine transport out via proton antiport (cytoplasm to periplasm), encoded by WP_052253937.1.
- H+ [periplasm] + Arsenate [periplasm] ⇌ Arsenate [cytosol] + H+ [cytosol]. Arsenate reversible transport via symport (periplasm), encoded by WP_066144564.1.
- Arsenate [cytosol] + Sodium [periplasm] → Sodium [cytosol] + Arsenate [periplasm]. Arsenate transporter via sodium antiport (periplasm), encoded by WP_066142403.1.
- Citrate [cytosol] + H+ [periplasm] → H+ [cytosol] + Citrate [periplasm]. Citrate transport out via proton antiport (periplasm), no gene assigned.
- Citrate [periplasm] + H+ [periplasm] → Citrate [cytosol] + H+ [cytosol]. CITt kt, encoded by WP_038991536.1 or WP_066143725.1.
- H+ [periplasm] + D Arabinose [periplasm] → H+ [cytosol] + D Arabinose [cytosol]. D-arabinose transport via proton symport (periplasm), no gene assigned.
- H+ [periplasm] + D Arabinose [cytosol] → H+ [cytosol] + D Arabinose [periplasm]. D-arabinose transport via proton antiport (periplasm), encoded by WP_066139540.1 or WP_066141561.1.
- ATP [cytosol] + Reduced glutathione [cytosol] + H2O [cytosol] → ADP [cytosol] + H+ [cytosol] + Phosphate [cytosol] + Reduced glutathione [periplasm]. Glutathione export via ABC system (cytoplasm to periplasm), encoded by WP_066142239.1.
- ATP [cytosol] + H2O [cytosol] + Reduced glutathione [periplasm] → ADP [cytosol] + Reduced glutathione [cytosol] + H+ [cytosol] + Phosphate [cytosol]. Reduced glutathione via ABC system (periplasm), encoded by WP_066139333.1 and WP_066142041.1 and WP_066142043.1 and WP_066142545.1.
- ATP [cytosol] + H2O [cytosol] + L-Lysine [periplasm] → ADP [cytosol] + H+ [cytosol] + L-Lysine [cytosol] + Phosphate [cytosol]. L-lysine transport via ABC system (periplasm) (EC 3.6.3.21), encoded by WP_038992341.1 and WP_066140860.1.
- L-Lysine [cytosol] + H+ [periplasm] → H+ [cytosol] + L-Lysine [periplasm]. L-lysine transport out via proton antiport (cytoplasm to periplasm), encoded by WP_052253937.1 or WP_066138052.1.
- H+ [periplasm] + L-Lysine [periplasm] → H+ [cytosol] + L-Lysine [cytosol]. L-lysine transport in via proton symport (periplasm), encoded by WP_038992683.1.
- H+ [periplasm] + Melibiose [periplasm] → H+ [cytosol] + Melibiose [cytosol]. Melibiose transport in via symport (periplasm), no gene assigned.
- Melibiose [cytosol] + H+ [periplasm] → H+ [cytosol] + Melibiose [periplasm]. Melibiose transport in via antiport (periplasm), encoded by WP_066139540.1.

Genes: WP_066138354.1, WP_066138121.1, WP_066138557.1, WP_066142114.1, WP_083515659.1, WP_066139540.1, WP_038992341.1, WP_066140860.1, WP_052253937.1, WP_066141811.1, WP_066142403.1, WP_066144564.1, WP_066139643.1, WP_038991536.1, WP_066143725.1, WP_066140204.1, WP_066141561.1, WP_066141689.1, WP_066138591.1, WP_066142491.1, WP_083515656.1, WP_066142671.1, WP_066137687.1, WP_066142239.1, WP_066139333.1, WP_066142041.1, WP_066142043.1, WP_066142545.1, WP_066142168.1, WP_083515698.1, WP_066143564.1, WP_038992683.1, WP_066138052.1, WP_066141566.1, WP_066141569.1, WP_066141571.1, WP_066142965.1, WP_066141044.1, WP_066144787.1, WP_066143244.1, WP_066139872.1, JOE62_RS14755, WP_038990905.1, WP_066141556.1, WP_083515691.1, WP_083515584.1, WP_066141046.1, WP_066141438.1, WP_083515727.1, WP_066142668.1